# Protein modification > phosphorylation > CAMK protein kinase superfamily > SNF1-related SnRK1 kinase complex > regulatory subunit gamma

Organism: Olea europaea
Source: MapMan bin assignment (PLAZA 5.0)

Genes assigned to this bin (3):
- Oeu000634.1
- Oeu005008.1
- Oeu018538.1

Identifier: 18.4.5.1.3
Parent bin: Protein modification > phosphorylation > CAMK protein kinase superfamily > SNF1-related SnRK1 kinase complex
